Fatty acid synthesis in Sellimonas intestinalis BR72
Subsystem of AGORA2 Sellimonas intestinalis BR72, a genome-scale metabolic model of Sellimonas intestinalis BR72, version 2.01. It holds 87 reactions and 10 genes.

1. 3-oxoacyl-[acyl-carrier-protein] synthase (n-C10:0) (3OAS100), EC 2.3.1.41
   H+ + Malonyl-[acyl-carrier protein] + Octanoyl-ACP (n-C8:0ACP) => 3-Oxodecanoyl-[acyl-carrier protein] + acyl carrier protein + CO2  (cytosol)
   Genes: AOA56_RS09015 and AOA56_RS08990

2. 3-oxoacyl-[acyl-carrier-protein] reductase (n-C10:0) (3OAR100), EC 1.1.1.100
   3-Oxodecanoyl-[acyl-carrier protein] + H+ + NADPH <=> (R)-3-Hydroxydecanoyl-[acyl-carrier protein] + NADP+  (cytosol)
   Genes: AOA56_RS03295 or AOA56_RS11070 or AOA56_RS11770 or AOA56_RS03665 or AOA56_RS09010

3. 10-methyl-undecanoyl-ACPmalonyl-[acyl-carrier-protein] C-acyltransferase (decarboxylating) (3OAS10M11), EC 2.3.1.41
   10-methyl-undecanoyl-ACP + H+ + Malonyl-[acyl-carrier protein] => 12-methyl-3-oxo-tridecanoyl-ACP + acyl carrier protein + CO2  (cytosol)
   Genes: AOA56_RS09015 and AOA56_RS08990

4. 12-methyl-3-oxo-tridecanoyl-ACPNADP+ oxidoreductase (3OAR12M13), EC 1.1.1.100
   12-methyl-3-oxo-tridecanoyl-ACP + H+ + NADPH <=> 12-methyl-3-hydroxy-tridecanoyl-ACP + NADP+  (cytosol)
   Genes: AOA56_RS09010 or AOA56_RS03665 or AOA56_RS11770 or AOA56_RS03295 or AOA56_RS11070

5. 3-oxoacyl-[acyl-carrier-protein] synthase (n-C12:0) (3OAS120), EC 2.3.1.41
   Decanoyl-ACP (n-C10:0ACP) + H+ + Malonyl-[acyl-carrier protein] => 3-Oxododecanoyl-[acyl-carrier protein] + acyl carrier protein + CO2  (cytosol)
   Genes: AOA56_RS09015 and AOA56_RS08990

6. 3-oxoacyl-[acyl-carrier-protein] reductase (n-C12:0) (3OAR120), EC 1.1.1.100
   3-Oxododecanoyl-[acyl-carrier protein] + H+ + NADPH <=> (R)-3-Hydroxydodecanoyl-[acyl-carrier protein] + NADP+  (cytosol)
   Genes: AOA56_RS11770 or AOA56_RS03295 or AOA56_RS11070 or AOA56_RS09010 or AOA56_RS03665

7. 12-methyl-tridecanoyl-ACPmalonyl-[acyl-carrier-protein] C-acyltransferase (decarboxylating) (3OAS12M13), EC 2.3.1.41
   12-methyl-tridecanoyl-ACP + H+ + Malonyl-[acyl-carrier protein] => 14-methyl-3-oxo-pentadecanoyl-ACP + acyl carrier protein + CO2  (cytosol)
   Genes: AOA56_RS09015 and AOA56_RS08990

8. 14-methyl-3-oxo-pentadecanoyl-ACPNADP+ oxidoreductase (3OAR14M15), EC 1.1.1.100
   14-methyl-3-oxo-pentadecanoyl-ACP + H+ + NADPH <=> 14-methyl-3-hydroxy-pentadecanoyl-ACP + NADP+  (cytosol)
   Genes: AOA56_RS09010 or AOA56_RS03665 or AOA56_RS11770 or AOA56_RS03295 or AOA56_RS11070

9. 3-oxoacyl-[acyl-carrier-protein] synthase (n-C14:0) (3OAS140), EC 2.3.1.41
   Dodecanoyl-ACP (n-C12:0ACP) + H+ + Malonyl-[acyl-carrier protein] => 3-Oxotetradecanoyl-[acyl-carrier protein] + acyl carrier protein + CO2  (cytosol)
   Genes: AOA56_RS08990 and AOA56_RS09015

10. 3-oxoacyl-[acyl-carrier-protein] reductase (n-C14:0) (3OAR140), EC 1.1.1.100
   3-Oxotetradecanoyl-[acyl-carrier protein] + H+ + NADPH <=> (R)-3-Hydroxytetradecanoyl-[acyl-carrier protein] + NADP+  (cytosol)
   Genes: AOA56_RS09010 or AOA56_RS03665 or AOA56_RS11770 or AOA56_RS03295 or AOA56_RS11070

11. 3-oxoacyl-[acyl-carrier-protein] synthase (n-C16:0) (3OAS160), EC 2.3.1.41
   H+ + Malonyl-[acyl-carrier protein] + Myristoyl-ACP (n-C14:0ACP) => 3-Oxohexadecanoyl-[acyl-carrier protein] + acyl carrier protein + CO2  (cytosol)
   Genes: AOA56_RS08990 and AOA56_RS09015

12. 3-oxoacyl-[acyl-carrier-protein] reductase (n-C16:0) (3OAR160), EC 1.1.1.100
   3-Oxohexadecanoyl-[acyl-carrier protein] + H+ + NADPH <=> R-3-hydroxypalmitoyl-[acyl-carrier protein] + NADP+  (cytosol)
   Genes: AOA56_RS03665 or AOA56_RS09010 or AOA56_RS03295 or AOA56_RS11070 or AOA56_RS11770

13. 3-oxoacyl-[acyl-carrier-protein] synthase (n-C18:0) (3OAS180), EC 2.3.1.41
   H+ + Malonyl-[acyl-carrier protein] + Palmitoyl-ACP (n-C16:0ACP) => 3-Oxooctadecanoyl-[acyl-carrier protein] + acyl carrier protein + CO2  (cytosol)
   Genes: AOA56_RS09015 and AOA56_RS08990

14. 3-oxoacyl-[acyl-carrier-protein] reductase (n-C18:0) (3OAR180), EC 1.1.1.100
   3-Oxooctadecanoyl-[acyl-carrier protein] + H+ + NADPH <=> (R)-3-Hydroxyoctadecanoyl-[acyl-carrier protein] + NADP+  (cytosol)
   Genes: AOA56_RS09010 or AOA56_RS03665 or AOA56_RS11770 or AOA56_RS03295 or AOA56_RS11070

15. 2-methylpropionyl-ACPmalonyl-[acyl-carrier-protein] C-acyltransferase (decarboxylating) (3OAS2M3), EC 2.3.1.41
   2-methylpropionyl-ACP,isobutyryl-ACP + H+ + Malonyl-[acyl-carrier protein] => 4-methyl-3-oxo-pentanoyl-ACP + acyl carrier protein + CO2  (cytosol)
   Genes: AOA56_RS09015 and AOA56_RS08990

16. 4-methyl-3-oxo-pentanoyl-ACPNADP+ oxidoreductase (3OAR4M5), EC 1.1.1.100
   4-methyl-3-oxo-pentanoyl-ACP + H+ + NADPH <=> 4-methyl-3-hydroxy-pentanoyl-ACP + NADP+  (cytosol)
   Genes: AOA56_RS09010 or AOA56_RS03665 or AOA56_RS11770 or AOA56_RS11070 or AOA56_RS03295

17. 3-methylbutanoyl-ACPmalonyl-[acyl-carrier-protein] C-acyltransferase (decarboxylating) (3OAS3M4), EC 2.3.1.41
   3-methylbutanoyl-ACP,isovaleryl-ACP + H+ + Malonyl-[acyl-carrier protein] => 5-methyl-3-oxo-hexanoyl-ACP + acyl carrier protein + CO2  (cytosol)
   Genes: AOA56_RS08990 and AOA56_RS09015

18. 5-methyl-3-oxo-hexanoyl-ACPNADP+ oxidoreductase (3OAR5M6), EC 1.1.1.100
   5-methyl-3-oxo-hexanoyl-ACP + H+ + NADPH <=> 5-methyl-3-hydroxy-hexanoyl-ACP + NADP+  (cytosol)
   Genes: AOA56_RS11770 or AOA56_RS03295 or AOA56_RS11070 or AOA56_RS09010 or AOA56_RS03665

19. 5-methyl-3-hydroxy-hexanoyl-ACP hydro-lyase (3HAD5M6), EC 4.2.1.59
   5-methyl-3-hydroxy-hexanoyl-ACP => 5-methyl-trans-hex-2-enoyl-ACP + H2O  (cytosol)

20. 5mthex2eACP[c][e]:nad[c]P+ oxidoreductase (A-specific) (EAR5M6), EC 1.3.1.10
   5-methyl-trans-hex-2-enoyl-ACP + H+ + NADPH => 5-methyl-hexanoyl-ACP + NADP+  (cytosol)

21. 5-methyl-hexanoyl-ACPmalonyl-[acyl-carrier-protein] C-acyltransferase (decarboxylating) (3OAS5M6), EC 2.3.1.41
   5-methyl-hexanoyl-ACP + H+ + Malonyl-[acyl-carrier protein] => 7-methyl-3-oxo-octanoyl-ACP + acyl carrier protein + CO2  (cytosol)
   Genes: AOA56_RS09015 and AOA56_RS08990

22. 7-methyl-3-oxo-octanoyl-ACPNADP+ oxidoreductase (3OAR7M8), EC 1.1.1.100
   7-methyl-3-oxo-octanoyl-ACP + H+ + NADPH <=> 7-methyl-3-hydroxy-octanoyl-ACP + NADP+  (cytosol)
   Genes: AOA56_RS03665 or AOA56_RS09010 or AOA56_RS11070 or AOA56_RS03295 or AOA56_RS11770

23. 7-methyl-3-hydroxy-octanoyl-ACP hydro-lyase (3HAD7M8), EC 4.2.1.59
   7-methyl-3-hydroxy-octanoyl-ACP => 7-methyl-trans-oct-2-enoyl-ACP + H2O  (cytosol)

24. 7mtoct2eACP[c][e]:nad[c]P+ oxidoreductase (A-specific) (EAR7M8), EC 1.3.1.10
   7-methyl-trans-oct-2-enoyl-ACP + H+ + NADPH => 7-methyl-octanoyl-ACP + NADP+  (cytosol)

25. 7-methyl-octanoyl-ACPmalonyl-[acyl-carrier-protein] C-acyltransferase (decarboxylating) (3OAS7M8), EC 2.3.1.41
   7-methyl-octanoyl-ACP + H+ + Malonyl-[acyl-carrier protein] => 9-methyl-3-oxo-decanoyl-ACP + acyl carrier protein + CO2  (cytosol)
   Genes: AOA56_RS08990 and AOA56_RS09015

26. 9-methyl-3-oxo-decanoyl-ACPNADP+ oxidoreductase (3OAR9M10), EC 1.1.1.100
   9-methyl-3-oxo-decanoyl-ACP + H+ + NADPH <=> 9-methyl-3-hydroxy-decanoyl-ACP + NADP+  (cytosol)
   Genes: AOA56_RS03665 or AOA56_RS09010 or AOA56_RS11070 or AOA56_RS03295 or AOA56_RS11770

27. 9-methyl-3-hydroxy-decanoyl-ACP hydro-lyase (3HAD9M10), EC 4.2.1.59
   9-methyl-3-hydroxy-decanoyl-ACP => 9-methyl-trans-dec-2-enoyl-ACP + H2O  (cytosol)

28. 9-methyl-trans-dec-2-enoyl-ACPNAD+ oxidoreductase (A-specific) (EAR9M10x), EC 1.3.1.9
   9-methyl-trans-dec-2-enoyl-ACP + H+ + NADH => 9-methyl-decanoyl-ACP + NAD+  (cytosol)

29. 9-methyl-decanoyl-ACPmalonyl-[acyl-carrier-protein] C-acyltransferase (decarboxylating) (3OAS9M10), EC 2.3.1.41
   9-methyl-decanoyl-ACP + H+ + Malonyl-[acyl-carrier protein] => 11-methyl-3-oxo-dodecanoyl-ACP + acyl carrier protein + CO2  (cytosol)
   Genes: AOA56_RS08990 and AOA56_RS09015

30. 11-methyl-3-oxo-dodecanoyl-ACPNADP+ oxidoreductase (3OAR11M12), EC 1.1.1.100
   11-methyl-3-oxo-dodecanoyl-ACP + H+ + NADPH <=> 11-methyl-3-hydroxy-dodecanoyl-ACP + NADP+  (cytosol)
   Genes: AOA56_RS09010 or AOA56_RS03665 or AOA56_RS11770 or AOA56_RS03295 or AOA56_RS11070

31. 11-methyl-3-hydroxy-dodecanoyl-ACP hydro-lyase (3HAD11M12), EC 4.2.1.59
   11-methyl-3-hydroxy-dodecanoyl-ACP => 11-methyl-trans-dodec-2-enoyl-ACP + H2O  (cytosol)

32. 11-methyl-trans-dodec-2-enoyl-ACPNAD+ oxidoreductase (A-specific) (EAR11M12x), EC 1.3.1.9
   11-methyl-trans-dodec-2-enoyl-ACP + H+ + NADH => 11-methyl-dodecanoyl-ACP + NAD+  (cytosol)

33. 11-methyl-dodecanoyl-ACPmalonyl-[acyl-carrier-protein] C-acyltransferase (decarboxylating) (3OAS11M12), EC 2.3.1.41
   11-methyl-dodecanoyl-ACP + H+ + Malonyl-[acyl-carrier protein] => 13-methyl-3-oxo-tetra-decanoyl-ACP + acyl carrier protein + CO2  (cytosol)
   Genes: AOA56_RS09015 and AOA56_RS08990

34. 13-methyl-3-oxo-tetra-decanoyl-ACPNADP+ oxidoreductase (3OAR13M14), EC 1.1.1.100
   13-methyl-3-oxo-tetra-decanoyl-ACP + H+ + NADPH <=> 13-methyl-3-hydroxy-tetra-decanoyl-ACP + NADP+  (cytosol)
   Genes: AOA56_RS11070 or AOA56_RS03295 or AOA56_RS11770 or AOA56_RS03665 or AOA56_RS09010

35. 13-methyl-3-hydroxy-tetra-decanoyl-ACP hydro-lyase (3HAD13M14), EC 4.2.1.59
   13-methyl-3-hydroxy-tetra-decanoyl-ACP => 13-methyl-trans-tetra-dec-2-enoyl-ACP + H2O  (cytosol)

36. 13-methyl-trans-tetra-dec-2-enoyl-ACPNAD+ oxidoreductase (A-specific) (EAR13M14x), EC 1.3.1.9
   13-methyl-trans-tetra-dec-2-enoyl-ACP + H+ + NADH => 13-methyl-tetra-decanoyl-ACP + NAD+  (cytosol)

37. 13-methyl-tetra-decanoyl-ACPmalonyl-[acyl-carrier-protein] C-acyltransferase (decarboxylating) (3OAS13M14), EC 2.3.1.41
   13-methyl-tetra-decanoyl-ACP + H+ + Malonyl-[acyl-carrier protein] => 15-methyl-3-oxo-hexa-decanoyl-ACP + acyl carrier protein + CO2  (cytosol)
   Genes: AOA56_RS08990 and AOA56_RS09015

38. 15-methyl-3-oxo-hexa-decanoyl-ACPNADP+ oxidoreductase (3OAR15M16), EC 1.1.1.100
   15-methyl-3-oxo-hexa-decanoyl-ACP + H+ + NADPH <=> 15-methyl-3-hydroxy-hexa-decanoyl-ACP + NADP+  (cytosol)
   Genes: AOA56_RS09010 or AOA56_RS03665 or AOA56_RS11770 or AOA56_RS11070 or AOA56_RS03295

39. 15-methyl-3-hydroxy-hexa-decanoyl-ACP hydro-lyase (3HAD15M16), EC 4.2.1.59
   15-methyl-3-hydroxy-hexa-decanoyl-ACP => 15-methyl-trans-hexa-dec-2-enoyl-ACP + H2O  (cytosol)

40. 15mtpalm2eACP[c][e]:nad[c]P+ oxidoreductase (A-specific) (EAR15M16), EC 1.3.1.10
   15-methyl-trans-hexa-dec-2-enoyl-ACP + H+ + NADPH => 15-methyl-hexa-decanoyl-ACP + NADP+  (cytosol)

41. 4-methyl-3-oxo-hexanoyl-ACPmalonyl-[acyl-carrier-protein] C-acyltransferase (decarboxylating) (3OAS4M3O6), EC 2.3.1.41
   2-methylbutanoyl-ACP,2-methylbutyryl-ACP + H+ + Malonyl-[acyl-carrier protein] => 4-methyl-3-oxo-hexanoyl-ACP + acyl carrier protein + CO2  (cytosol)
   Genes: AOA56_RS08990 and AOA56_RS09015

42. 4-methyl-3-oxo-hexanoyl-ACPNADP+ oxidoreductase (3OAR4M6), EC 1.1.1.100
   4-methyl-3-oxo-hexanoyl-ACP + H+ + NADPH <=> 4-methyl-3-hydroxy-hexanoyl-ACP + NADP+  (cytosol)
   Genes: AOA56_RS11070 or AOA56_RS03295 or AOA56_RS11770 or AOA56_RS03665 or AOA56_RS09010

43. 4-methyl-3-hydroxy-hexanoyl-ACP hydro-lyase (3HAD4M6), EC 4.2.1.59
   4-methyl-3-hydroxy-hexanoyl-ACP => 4-methyl-trans-hex-2-enoyl-ACP + H2O  (cytosol)

44. 4mthex2eACP[c][e]:nad[c]P+ oxidoreductase (A-specific) (EAR4M6), EC 1.3.1.10
   4-methyl-trans-hex-2-enoyl-ACP + H+ + NADPH => 4-methyl-hexanoyl-ACP + NADP+  (cytosol)

45. 4-methyl-hexanoyl-ACPmalonyl-[acyl-carrier-protein] C-acyltransferase (decarboxylating) (3OAS4M6), EC 2.3.1.41
   4-methyl-hexanoyl-ACP + H+ + Malonyl-[acyl-carrier protein] => 6-methyl-3-oxo-octanoyl-ACP + acyl carrier protein + CO2  (cytosol)
   Genes: AOA56_RS09015 and AOA56_RS08990

46. 6-methyl-3-oxo-octanoyl-ACPNADP+ oxidoreductase (3OAR6M8), EC 1.1.1.100
   6-methyl-3-oxo-octanoyl-ACP + H+ + NADPH <=> 6-methyl-3-hydroxy-octanoyl-ACP + NADP+  (cytosol)
   Genes: AOA56_RS03295 or AOA56_RS11070 or AOA56_RS11770 or AOA56_RS03665 or AOA56_RS09010

47. 6-methyl-3-hydroxy-octanoyl-ACP hydro-lyase (3HAD6M8), EC 4.2.1.59
   6-methyl-3-hydroxy-octanoyl-ACP => 6-methyl-trans-oct-2-enoyl-ACP + H2O  (cytosol)

48. 6-methyl-trans-oct-2-enoyl-ACPNAD+ oxidoreductase (A-specific) (EAR6M8x), EC 1.3.1.9
   6-methyl-trans-oct-2-enoyl-ACP + H+ + NADH => 6-methyl-octanoyl-ACP + NAD+  (cytosol)

49. 6-methyl-octanoyl-ACPmalonyl-[acyl-carrier-protein] C-acyltransferase (decarboxylating) (3OAS6M8), EC 2.3.1.41
   6-methyl-octanoyl-ACP + H+ + Malonyl-[acyl-carrier protein] => 8-methyl-3-oxo-decanoyl-ACP + acyl carrier protein + CO2  (cytosol)
   Genes: AOA56_RS08990 and AOA56_RS09015

50. 8-methyl-3-oxo-decanoyl-ACPNADP+ oxidoreductase (3OAR8M10), EC 1.1.1.100
   8-methyl-3-oxo-decanoyl-ACP + H+ + NADPH <=> 8-methyl-3-hydroxy-decanoyl-ACP + NADP+  (cytosol)
   Genes: AOA56_RS03295 or AOA56_RS11070 or AOA56_RS11770 or AOA56_RS03665 or AOA56_RS09010

51. 8-methyl-3-hydroxy-decanoyl-ACP hydro-lyase (3HAD8M10), EC 4.2.1.59
   8-methyl-3-hydroxy-decanoyl-ACP => 8-methyl-trans-dec-2-enoyl-ACP + H2O  (cytosol)

52. 8-methyl-trans-dec-2-enoyl-ACPNAD+ oxidoreductase (A-specific) (EAR8M10x), EC 1.3.1.9
   8-methyl-trans-dec-2-enoyl-ACP + H+ + NADH => 8-methyl-decanoyl-ACP + NAD+  (cytosol)

53. 8-methyl-decanoyl-ACPmalonyl-[acyl-carrier-protein] C-acyltransferase (decarboxylating) (3OAS8M10), EC 2.3.1.41
   8-methyl-decanoyl-ACP + H+ + Malonyl-[acyl-carrier protein] => 10-methyl-3-oxo-dodecanoyl-ACP + acyl carrier protein + CO2  (cytosol)
   Genes: AOA56_RS08990 and AOA56_RS09015

54. 10-methyl-3-oxo-dodecanoyl-ACPNADP+ oxidoreductase (3OAR10M12), EC 1.1.1.100
   10-methyl-3-oxo-dodecanoyl-ACP + H+ + NADPH <=> 10-methyl-3-hydroxy-dodecanoyl-ACP + NADP+  (cytosol)
   Genes: AOA56_RS11770 or AOA56_RS03295 or AOA56_RS11070 or AOA56_RS09010 or AOA56_RS03665

55. 10-methyl-3-hydroxy-dodecanoyl-ACP hydro-lyase (3HAD10M12), EC 4.2.1.59
   10-methyl-3-hydroxy-dodecanoyl-ACP => 10-methyl-trans-dodec-2-enoyl-ACP + H2O  (cytosol)

56. 10-methyl-trans-dodec-2-enoyl-ACPNAD+ oxidoreductase (A-specific) (EAR10M12x), EC 1.3.1.9
   10-methyl-trans-dodec-2-enoyl-ACP + H+ + NADH => 10-methyl-dodecanoyl-ACP + NAD+  (cytosol)

57. 10-methyl-dodecanoyl-ACPmalonyl-[acyl-carrier-protein] C-acyltransferase (decarboxylating) (3OAS10M12), EC 2.3.1.41
   10-methyl-dodecanoyl-ACP + H+ + Malonyl-[acyl-carrier protein] => 12-methyl-3-oxo-tetra-decanoyl-ACP + acyl carrier protein + CO2  (cytosol)
   Genes: AOA56_RS08990 and AOA56_RS09015

58. 12-methyl-3-oxo-tetra-decanoyl-ACPNADP+ oxidoreductase (3OAR12M14), EC 1.1.1.100
   12-methyl-3-oxo-tetra-decanoyl-ACP + H+ + NADPH <=> 12-methyl-3-hydroxy-tetra-decanoyl-ACP + NADP+  (cytosol)
   Genes: AOA56_RS03665 or AOA56_RS09010 or AOA56_RS03295 or AOA56_RS11070 or AOA56_RS11770

59. 12-methyl-3-hydroxy-tetra-decanoyl-ACP hydro-lyase (3HAD12M14), EC 4.2.1.59
   12-methyl-3-hydroxy-tetra-decanoyl-ACP => 12-methyl-trans-tetra-dec-2-enoyl-ACP + H2O  (cytosol)

60. 12-methyl-trans-tetra-dec-2-enoyl-ACPNAD+ oxidoreductase (A-specific) (EAR12M14x), EC 1.3.1.9
   12-methyl-trans-tetra-dec-2-enoyl-ACP + H+ + NADH => 12-methyl-tetra-decanoyl-ACP + NAD+  (cytosol)

61. 12-methyl-tetra-decanoyl-ACPmalonyl-[acyl-carrier-protein] C-acyltransferase (decarboxylating) (3OAS12M14), EC 2.3.1.41
   12-methyl-tetra-decanoyl-ACP + H+ + Malonyl-[acyl-carrier protein] => 14-methyl-3-oxo-hexa-decanoyl-ACP + acyl carrier protein + CO2  (cytosol)
   Genes: AOA56_RS09015 and AOA56_RS08990

62. 14-methyl-3-oxo-hexa-decanoyl-ACPNADP+ oxidoreductase (3OAR14M16), EC 1.1.1.100
   14-methyl-3-oxo-hexa-decanoyl-ACP + H+ + NADPH <=> 14-methyl-3-hydroxy-hexa-decanoyl-ACP + NADP+  (cytosol)
   Genes: AOA56_RS03665 or AOA56_RS09010 or AOA56_RS03295 or AOA56_RS11070 or AOA56_RS11770

63. 14-methyl-3-hydroxy-hexa-decanoyl-ACP hydro-lyase (3HAD14M16), EC 4.2.1.59
   14-methyl-3-hydroxy-hexa-decanoyl-ACP => 14-methyl-trans-hexa-dec-2-enoyl-ACP + H2O  (cytosol)

64. 14mtpalm2eACP[c][e]:nad[c]P+ oxidoreductase (A-specific) (EAR14M16), EC 1.3.1.10
   14-methyl-trans-hexa-dec-2-enoyl-ACP + H+ + NADPH => 14-methyl-hexa-decanoyl-ACP + NADP+  (cytosol)

65. 4-methyl-pentanoyl-ACPmalonyl-[acyl-carrier-protein] C-acyltransferase (decarboxylating) (3OAS4M5), EC 2.3.1.41
   4-methyl-pentanoyl-ACP + H+ + Malonyl-[acyl-carrier protein] => 6-methyl-3-oxo-heptanoyl-ACP + acyl carrier protein + CO2  (cytosol)
   Genes: AOA56_RS09015 and AOA56_RS08990

66. 6-methyl-3-oxo-heptanoyl-ACPNADP+ oxidoreductase (3OAR6M7), EC 1.1.1.100
   6-methyl-3-oxo-heptanoyl-ACP + H+ + NADPH <=> 6-methyl-3-hydroxy-heptanoyl-ACP + NADP+  (cytosol)
   Genes: AOA56_RS11070 or AOA56_RS03295 or AOA56_RS11770 or AOA56_RS03665 or AOA56_RS09010

67. 3-oxoacyl-[acyl-carrier-protein] synthase (n-C6:0) (3OAS60), EC 2.3.1.41
   Butyryl-ACP (n-C4:0ACP) + H+ + Malonyl-[acyl-carrier protein] => 3-Oxohexanoyl-[acyl-carrier protein] + acyl carrier protein + CO2  (cytosol)
   Genes: AOA56_RS08990 and AOA56_RS09015

68. 3-oxoacyl-[acyl-carrier-protein] reductase (n-C6:0) (3OAR60), EC 1.1.1.100
   3-Oxohexanoyl-[acyl-carrier protein] + H+ + NADPH <=> (R)-3-Hydroxyhexanoyl-[acyl-carrier protein] + NADP+  (cytosol)
   Genes: AOA56_RS03665 or AOA56_RS09010 or AOA56_RS11070 or AOA56_RS03295 or AOA56_RS11770

69. 6-methyl-heptanoyl-ACPmalonyl-[acyl-carrier-protein] C-acyltransferase (decarboxylating) (3OAS6M7), EC 2.3.1.41
   6-methyl-heptanoyl-ACP + H+ + Malonyl-[acyl-carrier protein] => 8-methyl-3-oxo-nonanoyl-ACP + acyl carrier protein + CO2  (cytosol)
   Genes: AOA56_RS09015 and AOA56_RS08990

70. 8-methyl-3-oxo-nonanoyl-ACPNADP+ oxidoreductase (3OAR8M9), EC 1.1.1.100
   8-methyl-3-oxo-nonanoyl-ACP + H+ + NADPH <=> 8-methyl-3-hydroxy-nonanoyl-ACP + NADP+  (cytosol)
   Genes: AOA56_RS03295 or AOA56_RS11070 or AOA56_RS11770 or AOA56_RS03665 or AOA56_RS09010

71. 3-oxoacyl-[acyl-carrier-protein] synthase (n-C8:0) (3OAS80), EC 2.3.1.41
   H+ + Hexanoyl-ACP (n-C6:0ACP) + Malonyl-[acyl-carrier protein] => 3-Oxooctanoyl-[acyl-carrier protein] + acyl carrier protein + CO2  (cytosol)
   Genes: AOA56_RS09015 and AOA56_RS08990

72. 3-oxoacyl-[acyl-carrier-protein] reductase (n-C8:0) (3OAR80), EC 1.1.1.100
   3-Oxooctanoyl-[acyl-carrier protein] + H+ + NADPH <=> (R)-3-Hydroxyoctanoyl-[acyl-carrier protein] + NADP+  (cytosol)
   Genes: AOA56_RS03665 or AOA56_RS09010 or AOA56_RS03295 or AOA56_RS11070 or AOA56_RS11770

73. 8-methyl-nonanoyl-ACPmalonyl-[acyl-carrier-protein] C-acyltransferase (decarboxylating) (3OAS8M9), EC 2.3.1.41
   8-methyl-nonanoyl-ACP + H+ + Malonyl-[acyl-carrier protein] => 10-methyl-3-oxo-undecanoyl-ACP + acyl carrier protein + CO2  (cytosol)
   Genes: AOA56_RS09015 and AOA56_RS08990

74. 10-methyl-3-oxo-undecanoyl-ACPNADP+ oxidoreductase (3OAR10M11), EC 1.1.1.100
   10-methyl-3-oxo-undecanoyl-ACP + H+ + NADPH <=> 10-methyl-3-hydroxy-undecanoyl-ACP + NADP+  (cytosol)
   Genes: AOA56_RS11770 or AOA56_RS11070 or AOA56_RS03295 or AOA56_RS09010 or AOA56_RS03665

75. Fatty-Acid- Coenzyme A Ligase (Tetradecanoate) (FACOAL140i), EC 6.2.1.3
   ATP + CoA + tetradecanoate (n-C14:0) => AMP + Diphosphate + Tetradecanoyl-CoA (n-C14:0CoA)  (cytosol)
   Genes: AOA56_RS01080 or AOA56_RS09975 or AOA56_RS01100

76. C160 Fatty Acid Activation (FACOAL160i), EC 6.2.1.3
   ATP + CoA + Hexadecanoate (n-C16:0) => AMP + Palmitoyl-CoA (n-C16:0CoA) + Diphosphate  (cytosol)
   Genes: AOA56_RS01100 or AOA56_RS09975 or AOA56_RS01080

77. Fatty-Acid- Coenzyme A Ligase (Hexadecenoate) (FACOAL161)
   ATP + CoA + Hexadecenoate (n-C16:1) <=> AMP + Hexadecenoyl-CoA (n-C16:1CoA) + Diphosphate  (cytosol)
   Genes: AOA56_RS09975 or AOA56_RS01080 or AOA56_RS01100

78. C180 Fatty Acid Activation (FACOAL180i), EC 6.2.1.3
   ATP + CoA + octadecanoate (n-C18:0) => AMP + Diphosphate + Stearoyl-CoA (n-C18:0CoA)  (cytosol)
   Genes: AOA56_RS01100 or AOA56_RS09975 or AOA56_RS01080

79. C181 Fatty Acid Activation (FACOAL181i), EC 6.2.1.3
   ATP + CoA + octadecenoate (n-C18:1) => AMP + Octadecenoyl-CoA (n-C18:1CoA) + Diphosphate  (cytosol)
   Genes: AOA56_RS09975 or AOA56_RS01080 or AOA56_RS01100

80. fatty-acid--CoA ligase (ANTEISO15) (FACOALAI15), EC 6.2.1.3
   ATP + CoA + Fatty acid (Anteiso-C15:0) <=> fa4coa,Anteiso-C15:0 CoA Anteisopentadecanoyl-CoA + AMP + Diphosphate  (cytosol)
   Genes: AOA56_RS01100 or AOA56_RS09975 or AOA56_RS01080

81. fatty-acid--CoA ligase (ANTEISO17) (FACOALAI17), EC 6.2.1.3
   ATP + CoA + Fatty acid (Anteiso-C17:0) <=> fa12coa,Anteiso-C17:0 CoA Anteisoheptadecanoyl-CoA + AMP + Diphosphate  (cytosol)
   Genes: AOA56_RS01100 or AOA56_RS09975 or AOA56_RS01080

82. fatty-acid--CoA ligase (ISO14) (FACOALI14), EC 6.2.1.3
   ATP + CoA + Fatty acid (Iso-C14:0) <=> AMP + fa1coa,Iso-C14:0 CoA Isotetradecanoyl-CoA + Diphosphate  (cytosol)
   Genes: AOA56_RS01100 or AOA56_RS09975 or AOA56_RS01080

83. fatty-acid--CoA ligase (ISO15) (FACOALI15), EC 6.2.1.3
   ATP + CoA + Fatty acid (Iso-C15:0) <=> AMP + fa3coa,Iso-C15:0 CoA Isopentadecanoyl-CoA + Diphosphate  (cytosol)
   Genes: AOA56_RS09975 or AOA56_RS01080 or AOA56_RS01100

84. fatty-acid--CoA ligase (ISO16) (FACOALI16), EC 6.2.1.3
   ATP + CoA + Fatty acid (iso-C16:0) <=> AMP + fa6coa,Iso-C16:0 CoA Isohexadecanoyl-CoA + Diphosphate  (cytosol)
   Genes: AOA56_RS01100 or AOA56_RS01080 or AOA56_RS09975

85. fatty-acid--CoA ligase (ISO17) (FACOALI17), EC 6.2.1.3
   ATP + CoA + Fatty acid (Iso-C17:0) <=> AMP + fa11coa, Iso-C17:0 CoA Isoheptadecanoyl-CoA + Diphosphate  (cytosol)
   Genes: AOA56_RS09975 or AOA56_RS01080 or AOA56_RS01100

86. beta-ketoacyl-ACP synthase (KAS14), EC 2.3.1.41
   Acetyl-ACP + H+ + Malonyl-[acyl-carrier protein] => acyl carrier protein + Acetoacetyl-ACP + CO2  (cytosol)
   Genes: AOA56_RS08990 and AOA56_RS09015

87. 3-oxoacyl-[acyl-carrier-protein] reductase (n-C4:0) (3OAR40), EC 1.1.1.100
   Acetoacetyl-ACP + H+ + NADPH <=> (3R)-3-Hydroxyacyl-[acyl-carrier protein] + NADP+  (cytosol)
   Genes: AOA56_RS03665 or AOA56_RS09010 or AOA56_RS03295 or AOA56_RS11070 or AOA56_RS11770

Genes: AOA56_RS03295, AOA56_RS11070, AOA56_RS11770, AOA56_RS03665, AOA56_RS09010, AOA56_RS09015, AOA56_RS08990, AOA56_RS01080, AOA56_RS09975, AOA56_RS01100